Organism: Guptibacillus hwajinpoensis. Proteins placed by automatic annotation (unreviewed entries).

Member: glycerol-3-phosphate dehydrogenase [NAD(P)(+)] (EC 1.1.1.94); glycerol-3-phosphate dehydrogenase (NAD(+)) (EC 1.1.1.8). Genes: gpsA (AB986_02115, A0A0J6D1J0)
  sn-glycerol 3-phosphate + NAD(+) = dihydroxyacetone phosphate + NADH + H(+) [RHEA:11092]
  sn-glycerol 3-phosphate + NADP(+) = dihydroxyacetone phosphate + NADPH + H(+) [RHEA:11096]
Member: heptaprenylglyceryl phosphate synthase (EC 2.5.1.n9). Genes: pcrB (AB986_20225, A0A0J6CRN9)
  sn-glycerol 1-phosphate + all-trans-heptaprenyl diphosphate = 3-heptaprenyl-sn-glycero-1-phosphate + diphosphate [RHEA:33495]

Pathway: glycerophospholipid metabolism (membrane lipid metabolism) in Guptibacillus hwajinpoensis.
